Pathway: Valine, leucine and isoleucine biosynthesis - Planctopirus limnophila
KEGG pathway plm00290
Organism: Planctopirus limnophila (Prokaryotes > Bacteria > Planctomycetota > Planctopirus)
Projected from a reference pathway through KEGG orthologs, so not all of it need apply to this organism.
Class: Metabolism > Amino acid metabolism

Valine/isoleucine biosynthesis, pyruvate => valine / 2-oxobutanoate => isoleucine (module M00019, complete in this genome):
(1) Pyruvate => (S)-2-Acetolactate. (S)-2-Acetolactate + CO2 <=> 2 Pyruvate (R00226, EC 2.2.1.6). Catalysed by acetolactate synthase I/II/III large subunit: Plim_1406; acetolactate synthase I/III small subunit: Plim_1192.
(2) (S)-2-Acetolactate <=> 3-Hydroxy-3-methyl-2-oxobutanoic acid (R05071, EC 1.1.1.86). Catalysed by ketol-acid reductoisomerase: Plim_1193.
(3) 3-Hydroxy-3-methyl-2-oxobutanoic acid <=> (R)-2,3-Dihydroxy-3-methylbutanoate. (R)-2,3-Dihydroxy-3-methylbutanoate + NADP+ <=> 3-Hydroxy-3-methyl-2-oxobutanoic acid + NADPH + H+ (R04440, EC 1.1.1.86). Catalysed by ketol-acid reductoisomerase: Plim_1193.
- Alternative to steps 2-3: (S)-2-Acetolactate => (R)-2,3-Dihydroxy-3-methylbutanoate. (R)-2,3-Dihydroxy-3-methylbutanoate + NADP+ <=> (S)-2-Acetolactate + NADPH + H+ (R04439, EC 1.1.1.86). Catalysed by ketol-acid reductoisomerase: Plim_1193.
(4) (R)-2,3-Dihydroxy-3-methylbutanoate => 3-Methyl-2-oxobutanoic acid. (R)-2,3-Dihydroxy-3-methylbutanoate <=> 3-Methyl-2-oxobutanoic acid + H2O (R04441, EC 4.2.1.9). Catalysed by dihydroxy-acid dehydratase: Plim_3236.
(5) 3-Methyl-2-oxobutanoic acid => L-Valine. L-Valine + 2-Oxoglutarate <=> 3-Methyl-2-oxobutanoic acid + L-Glutamate (R01214, EC 2.6.1.42). Catalysed by branched-chain amino acid aminotransferase: Plim_1939, Plim_3544.
(6) New starting compound: 2-Oxobutanoate => (S)-2-Aceto-2-hydroxybutanoate. Pyruvate + 2-Oxobutanoate <=> (S)-2-Aceto-2-hydroxybutanoate + CO2 (R08648, EC 2.2.1.6). Catalysed by acetolactate synthase I/II/III large subunit: Plim_1406; acetolactate synthase I/III small subunit: Plim_1192.
(7) (S)-2-Aceto-2-hydroxybutanoate <=> (R)-3-Hydroxy-3-methyl-2-oxopentanoate (R05069, EC 1.1.1.86). Catalysed by ketol-acid reductoisomerase: Plim_1193.
(8) (R)-3-Hydroxy-3-methyl-2-oxopentanoate <=> (R)-2,3-Dihydroxy-3-methylpentanoate. (R)-2,3-Dihydroxy-3-methylpentanoate + NADP+ <=> (R)-3-Hydroxy-3-methyl-2-oxopentanoate + NADPH + H+ (R05068, EC 1.1.1.86). Catalysed by ketol-acid reductoisomerase: Plim_1193.
(9) (R)-2,3-Dihydroxy-3-methylpentanoate => (S)-3-Methyl-2-oxopentanoic acid. (R)-2,3-Dihydroxy-3-methylpentanoate <=> (S)-3-Methyl-2-oxopentanoic acid + H2O (R05070, EC 4.2.1.9). Catalysed by dihydroxy-acid dehydratase: Plim_3236.
(10) (S)-3-Methyl-2-oxopentanoic acid => L-Isoleucine. L-Isoleucine + 2-Oxoglutarate <=> (S)-3-Methyl-2-oxopentanoic acid + L-Glutamate (R02199, EC 2.6.1.42). Catalysed by branched-chain amino acid aminotransferase: Plim_1939, Plim_3544.

Leucine biosynthesis, 2-oxoisovalerate => 2-oxoisocaproate (module M00432, complete in this genome):
(1) 3-Methyl-2-oxobutanoic acid + Acetyl-CoA => alpha-Isopropylmalate. alpha-Isopropylmalate + CoA <=> Acetyl-CoA + 3-Methyl-2-oxobutanoic acid + H2O (R01213, EC 2.3.3.13). Catalysed by 2-isopropylmalate synthase: Plim_0093, Plim_1227, Plim_2070.
(2) alpha-Isopropylmalate <=> (2R,3S)-3-Isopropylmalate. alpha-Isopropylmalate <=> 2-Isopropylmaleate + H2O (R03968, EC 4.2.1.33). Catalysed by 3-isopropylmalate/(R)-2-methylmalate dehydratase large subunit: Plim_0323; 3-isopropylmalate/(R)-2-methylmalate dehydratase small subunit: Plim_0321. Then: (2R,3S)-3-Isopropylmalate <=> 2-Isopropylmaleate + H2O (R04001, EC 4.2.1.33). Catalysed by 3-isopropylmalate/(R)-2-methylmalate dehydratase large subunit: Plim_0323; 3-isopropylmalate/(R)-2-methylmalate dehydratase small subunit: Plim_0321.
(3) (2R,3S)-3-Isopropylmalate => 4-Methyl-2-oxopentanoate. (2R,3S)-3-Isopropylmalate + NAD+ <=> (2S)-2-Isopropyl-3-oxosuccinate + NADH + H+ (R04426, EC 1.1.1.85). Catalysed by 3-isopropylmalate dehydrogenase: Plim_3900. Then: 4-Methyl-2-oxopentanoate + CO2 <=> (2S)-2-Isopropyl-3-oxosuccinate (R01652). Non-enzymatic.

Isoleucine biosynthesis, pyruvate => 2-oxobutanoate (module M00535, partly present):
(1) Pyruvate => (R)-2-Methylmalate. Reaction R07399. No gene is listed for this step.
(2) (R)-2-Methylmalate => 2-Methylmaleate. (R)-2-Methylmalate <=> 2-Methylmaleate + H2O (R03896, EC 4.2.1.35). Catalysed by 3-isopropylmalate/(R)-2-methylmalate dehydratase large subunit: Plim_0323; 3-isopropylmalate/(R)-2-methylmalate dehydratase small subunit: Plim_0321.
(3) 2-Methylmaleate => D-erythro-3-Methylmalate. 2-Methylmaleate + H2O <=> D-erythro-3-Methylmalate (R03898, EC 4.2.1.35). Catalysed by 3-isopropylmalate/(R)-2-methylmalate dehydratase large subunit: Plim_0323; 3-isopropylmalate/(R)-2-methylmalate dehydratase small subunit: Plim_0321.
(4) D-erythro-3-Methylmalate => 2-Oxobutanoate. 2-Oxobutanoate + CO2 + NADH + H+ <=> D-erythro-3-Methylmalate + NAD+ (R00994, EC 1.1.1.85). Catalysed by 3-isopropylmalate dehydrogenase: Plim_3900.

Further reactions:
- L-Threonine => 2-Oxobutanoate. L-Threonine <=> 2-Oxobutanoate + Ammonia (R00996, EC 4.3.1.19). Catalysed by threonine dehydratase: Plim_1722.
- 3-Methyl-2-oxobutanoic acid <=> L-Valine. L-Valine + Pyruvate <=> 3-Methyl-2-oxobutanoic acid + L-Alanine (R01215, EC 2.6.1.66). Catalysed by valine--pyruvate aminotransferase: Plim_1678.
- L-Leucine <=> 4-Methyl-2-oxopentanoate. L-Leucine + 2-Oxoglutarate <=> 4-Methyl-2-oxopentanoate + L-Glutamate (R01090, EC 2.6.1.42). Catalysed by branched-chain amino acid aminotransferase: Plim_1939, Plim_3544.

Modules complete in this genome:
- Valine/isoleucine biosynthesis, pyruvate => valine / 2-oxobutanoate => isoleucine (M00019)
- Isoleucine biosynthesis, threonine => 2-oxobutanoate => isoleucine (M00570)
- Leucine biosynthesis, 2-oxoisovalerate => 2-oxoisocaproate (M00432)
